Organism: Acer truncatum
Source: MapMan bin assignment (PLAZA 5.0)

Genes assigned to this bin (2):
- Atru.chr10.2312
- Atru.chr6.3264

MapMan bin: Protein homeostasis > ubiquitin-proteasome system > ubiquitin-fold protein conjugation > Cullin-based ubiquitylation complexes > CUL4-DDB1 E3 ubiquitin ligase complexes > substrate adaptor activities > COP1-SPA substrate adaptor subcomplex > component COP1
Identifier: 19.2.2.8.3.4.4.1
Parent bin: Protein homeostasis > ubiquitin-proteasome system > ubiquitin-fold protein conjugation > Cullin-based ubiquitylation complexes > CUL4-DDB1 E3 ubiquitin ligase complexes > substrate adaptor activities > COP1-SPA substrate adaptor subcomplex
